Ascorbate and aldarate metabolism - Nitratidesulfovibrio vulgaris Miyazaki F
KEGG pathway dvm00053
Organism: Nitratidesulfovibrio vulgaris Miyazaki F (Prokaryotes > Bacteria > Thermodesulfobacteriota > Nitratidesulfovibrio)
Genes are placed on KEGG's reference pathway by orthology. The organism may not use every step.
Class: Metabolism > Carbohydrate metabolism

## UDP-GlcA/GalA biosynthesis, UDP-Glc => UDP-GlcA => UDP-GalA (module M00999, complete in this genome)
Step 1: UDP-glucose => UDP-glucuronate. UDP-glucose + H2O + 2 NAD+ <=> UDP-glucuronate + 2 NADH + 2 H+ (R00286, EC 1.1.1.22). Catalysed by UDPglucose 6-dehydrogenase: DvMF_0282.
Step 2: UDP-glucuronate <=> UDP-D-galacturonate (R01385, EC 5.1.3.6). Catalysed by UDP-glucuronate 4-epimerase: DvMF_2048.

## Further reactions
D-Glucuronolactone <=> D-Glucarate. D-Glucuronolactone + NAD+ + 2 H2O <=> D-Glucarate + NADH + H+ (R02957, EC 1.2.1.3). Catalysed by aldehyde dehydrogenase (NAD+): DvMF_2633.
2,5-Dioxopentanoate <=> 2-Oxoglutarate. 2,5-Dioxopentanoate + NADP+ + H2O <=> 2-Oxoglutarate + NADPH + H+ (R00264, EC 1.2.1.3). Catalysed by aldehyde dehydrogenase (NAD+): DvMF_2633.
5-Dehydro-4-deoxy-D-glucarate <=> 2-Hydroxy-3-oxopropanoate + Pyruvate. 5-Dehydro-4-deoxy-D-glucarate <=> Pyruvate + 2-Hydroxy-3-oxopropanoate (R02754, EC 4.1.2.20). Catalysed by 2-dehydro-3-deoxyglucarate aldolase: DvMF_1898.
2-Hydroxy-3-oxopropanoate + Pyruvate <=> 2-Dehydro-3-deoxy-D-glucarate (R03277, EC 4.1.2.20). Catalysed by 2-dehydro-3-deoxyglucarate aldolase: DvMF_1898.

## Modules complete in this genome
UDP-GlcA/GalA biosynthesis, UDP-Glc => UDP-GlcA => UDP-GalA (M00999)
